Organism: Mus musculus
Source: Rat Genome Database disease ontology annotations
Evidence codes: ISO sequence orthology

Genes annotated directly (1):
- Sptan1 (spectrin alpha, non-erythrocytic 1): ISO from OMIM; ISO from ClinVar PMID:25741868

Disease: hereditary spastic paraplegia 91
A hereditary spastic paraplegia that has material basis in heterozygous mutation in the SPTAN1 gene on chromosome 9q34.
Identifier: DOID:0070643
Synonyms: autosomal dominant spastic paraplegia 91; autosomal dominant spastic paraplegia 91 with or without cerebellar ataxia; SPG91
Parent terms: is a autosomal dominant disease; is a hereditary spastic paraplegia
